Lipopolysaccharide biosynthesis - Acinetobacter guillouiae
KEGG pathway agu00540
Organism: Acinetobacter guillouiae (Prokaryotes > Bacteria > other Gammaproteobacteria > Acinetobacter)
Genes are placed on KEGG's reference pathway by orthology. The organism may not use every step.
Class: Metabolism > Glycan biosynthesis and metabolism

[KDO2-lipid A biosynthesis, Raetz pathway, LpxL-LpxM type (module M00060, partly present)]
1) UDP-N-acetyl-alpha-D-glucosamine => UDP-3-O-(3-hydroxytetradecanoyl)-N-acetylglucosamine. (3R)-3-Hydroxytetradecanoyl-[acyl-carrier protein] + UDP-N-acetyl-alpha-D-glucosamine <=> Acyl-carrier protein + UDP-3-O-(3-hydroxytetradecanoyl)-N-acetylglucosamine (R04567, EC 2.3.1.129). Catalysed by UDP-N-acetylglucosamine acyltransferase: lpxA (AS4_24340).
2) UDP-3-O-(3-hydroxytetradecanoyl)-N-acetylglucosamine => UDP-3-O-(3-hydroxytetradecanoyl)-D-glucosamine. UDP-3-O-(3-hydroxytetradecanoyl)-N-acetylglucosamine + H2O <=> UDP-3-O-(3-hydroxytetradecanoyl)-D-glucosamine + Acetate (R04587, EC 3.5.1.108). Catalysed by UDP-3-O-[3-hydroxymyristoyl] N-acetylglucosamine deacetylase: lpxC (AS4_01680).
3) UDP-3-O-(3-hydroxytetradecanoyl)-D-glucosamine => UDP-2,3-bis(3-hydroxytetradecanoyl)glucosamine. UDP-3-O-(3-hydroxytetradecanoyl)-D-glucosamine + (3R)-3-Hydroxytetradecanoyl-[acyl-carrier protein] <=> UDP-2,3-bis(3-hydroxytetradecanoyl)glucosamine + Acyl-carrier protein (R04550, EC 2.3.1.191). Catalysed by UDP-3-O-[3-hydroxymyristoyl] glucosamine N-acyltransferase: lpxD (AS4_24360).
4) UDP-2,3-bis(3-hydroxytetradecanoyl)glucosamine => Lipid X. UDP-2,3-bis(3-hydroxytetradecanoyl)glucosamine + H2O <=> UMP + Lipid X (R04549, EC 3.6.1.54). Catalysed by UDP-2,3-diacylglucosamine hydrolase: lpxH (AS4_23420).
5) UDP-2,3-bis(3-hydroxytetradecanoyl)glucosamine + Lipid X => Lipid A disaccharide. UDP-2,3-bis(3-hydroxytetradecanoyl)glucosamine + Lipid X <=> UDP + Lipid A disaccharide (R04606, EC 2.4.1.182). Catalysed by lipid-A-disaccharide synthase: lpxB (AS4_24520).
6) Lipid A disaccharide => 2,3,2'3'-Tetrakis(3-hydroxytetradecanoyl)-D-glucosaminyl-1,6-beta-D-glucosamine 1,4'-bisphosphate. ATP + Lipid A disaccharide <=> ADP + 2,3,2'3'-Tetrakis(3-hydroxytetradecanoyl)-D-glucosaminyl-1,6-beta-D-glucosamine 1,4'-bisphosphate (R04657, EC 2.7.1.130). Catalysed by tetraacyldisaccharide 4'-kinase: lpxK (AS4_19590).
7) 2,3,2'3'-Tetrakis(3-hydroxytetradecanoyl)-D-glucosaminyl-1,6-beta-D-glucosamine 1,4'-bisphosphate => 3-Deoxy-D-manno-octulosonyl-lipid IV(A). 2,3,2'3'-Tetrakis(3-hydroxytetradecanoyl)-D-glucosaminyl-1,6-beta-D-glucosamine 1,4'-bisphosphate + CMP-3-deoxy-D-manno-octulosonate <=> 3-Deoxy-D-manno-octulosonyl-lipid IV(A) + CMP (R04658, EC 2.4.99.12). Catalysed by 3-deoxy-D-manno-octulosonic-acid transferase: kdtA (AS4_42190).
8) 3-Deoxy-D-manno-octulosonyl-lipid IV(A) => KDO2-lipid IVA. 3-Deoxy-D-manno-octulosonyl-lipid IV(A) + CMP-3-deoxy-D-manno-octulosonate <=> KDO2-lipid IVA + CMP (R05074, EC 2.4.99.13). Catalysed by 3-deoxy-D-manno-octulosonic-acid transferase: kdtA.
9) KDO2-lipid IVA => Lauroyl-KDO2-lipid IV(A). Dodecanoyl-[acyl-carrier protein] + KDO2-lipid IVA <=> Lauroyl-KDO2-lipid IV(A) + Acyl-carrier protein (R05146, EC 2.3.1.241). Catalysed by Kdo2-lipid IVA lauroyltransferase/acyltransferase: htrB (AS4_04610), AS4_06800, AS4_13940.
10) Lauroyl-KDO2-lipid IV(A) => KDO2-lipid A. Reaction R05075. No gene is listed for this step.

[Further reactions]
- 1-Dephospho-KDO2-lipid A => 1-PEtN-KDO2-lipid A. Phosphatidylethanolamine + 1-Dephospho-KDO2-lipid A <=> Diacylglycerol + 1-PEtN-KDO2-lipid A (R12202, EC 2.7.8.43). Catalysed by lipid A ethanolaminephosphotransferase: eptA (AS4_09710).
- KDO2-lipid A => KDO2-lipid A 1-(2-aminoethyl diphosphate). Phosphatidylethanolamine + KDO2-lipid A <=> Diacylglycerol + KDO2-lipid A 1-(2-aminoethyl diphosphate) (R11555, EC 2.7.8.43). Catalysed by lipid A ethanolaminephosphotransferase: eptA.
- KDO2-lipid A 1-(2-aminoethyl diphosphate) => KDO2-lipid A 1,4'-bis(2-aminoethyl diphosphate). Phosphatidylethanolamine + KDO2-lipid A 1-(2-aminoethyl diphosphate) <=> Diacylglycerol + KDO2-lipid A 1,4'-bis(2-aminoethyl diphosphate) (R11557, EC 2.7.8.43). Catalysed by lipid A ethanolaminephosphotransferase: eptA.
- KDO2-lipid A => (S)-2-Hydroxymyristate-modified lipid A. KDO2-lipid A + 2-Oxoglutarate + Oxygen <=> (S)-2-Hydroxymyristate-modified lipid A + Succinate + CO2 (R12210, EC 1.14.11.-). Catalysed by beta-hydroxylase: lpxO (AS4_02700), lpxO (AS4_06630).
- Octadecanoyl-[acyl-carrier protein] + H. pylori KDO2-lipid IVA <=> Stearoyl-KDO2-lipid IVA + Acyl-carrier protein (R12193, EC 2.3.1.-). Catalysed by Kdo2-lipid IVA lauroyltransferase/acyltransferase: htrB, AS4_06800, AS4_13940.
- 3-Deoxy-D-manno-octulosonyl-lipid IV(A) + CMP-3-deoxy-D-manno-octulosonate <=> Di[3-deoxy-D-manno-octulosonyl]-lipid IV(A) + CMP (R06285, EC 2.4.99.13). Catalysed by 3-deoxy-D-manno-octulosonic-acid transferase: kdtA.
